UDP-alpha-D-glucuronate biosynthesis in Corythaixoides concolor

Class: Nucleotide-sugar biosynthesis. Proteins placed by automatic annotation (unreviewed entries).

Sub-pathway: UDP-alpha-D-glucuronate from UDP-alpha-D-glucose
Step 1 of 1: UDP-glucose 6-dehydrogenase (EC 1.1.1.22). Genes: Ugdh (CORCON_R00690, A0A7L0F8E1)
  UDP-alpha-D-glucose + 2 NAD(+) + H2O = UDP-alpha-D-glucuronate + 2 NADH + 3 H(+) [RHEA:23596]
